One subsystem of EMBL GEMs Rhodovibrio salinarum DSM 9154, a genome-scale metabolic model of Rhodovibrio salinarum DSM 9154: 4 reactions and 9 genes.
The model file names no subsystems; reactions are grouped by the subsystem or pathway that their identifiers have in BiGG, VMH, KEGG or MetaCyc, so a group may be only a fragment of its pathway.

1. Alanine racemase, EC 5.1.1.1
   L-Alanine <=> D-Alanine  (cytosol)
   Genes: WP_081728596.1

2. L-alanine transaminase, EC 2.6.1.2
   2-Oxoglutarate + L-Alanine <=> L-Glutamate + Pyruvate  (cytosol)
   Genes: WP_027289116.1 or WP_051432102.1

3. Aspartate transaminase, EC 2.6.1.1
   2-Oxoglutarate + L-Aspartate <=> L-Glutamate + Oxaloacetate  (cytosol)
   Genes: WP_027287511.1 or WP_027287937.1 or WP_027289548.1 or WP_037255503.1 or WP_037255777.1

4. Asparagine synthase (glutamine-hydrolysing), EC 6.3.5.4
   L-Aspartate + ATP + L-Glutamine + H2O => AMP + L-Asparagine + L-Glutamate + H+ + Diphosphate  (cytosol)
   Genes: WP_027289915.1

Genes: WP_081728596.1, WP_027289116.1, WP_051432102.1, WP_027289915.1, WP_027287511.1, WP_027287937.1, WP_027289548.1, WP_037255503.1, WP_037255777.1

Subsystem: Alanine and Aspartate Metabolism